AGORA2 Scardovia inopinata F0304: Citric acid cycle
Organism: Scardovia inopinata F0304
4 reactions and 4 genes.

1. succinate dehyrdogenase (SUCD4), EC 1.3.99.1
   Flavin adenine dinucleotide reduced + Ubiquinone-8 <-> Flavin adenine dinucleotide oxidized + Ubiquinol-8  (cytosol)
   Genes: g.2728.peg.701 and g.2728.peg.91
   MetaNetX MNXR84240

2. fumarate reductase (FRD7), EC 1.3.99.1
   Fumarate + Ubiquinol-8 -> Ubiquinone-8 + Succinate  (cytosol)

3. succinate dehydrogenase (SUCD1), EC 1.3.5.2
   Flavin adenine dinucleotide oxidized + Succinate <-> Flavin adenine dinucleotide reduced + Fumarate  (cytosol)
   Genes: unknown gene and g.2728.peg.701 and g.2728.peg.91
   MetaNetX MNXR82874

4. succinate dehydrogenase (irreversible) (menaquinone8) (SUCDimq)
   Menaquinone 8 + Succinate -> Fumarate + Menaquinol 8  (cytosol)
   Genes: 641146.3.peg.1475 and 641146.3.peg.1477